Organism: Kushneria sinocarnis. Proteins placed by automatic annotation (unreviewed entries).

Other members. Genes: C7446_2439 (A0A420WUA5), C7446_2685 (A0A420WV02)

Pathway: siroheme biosynthesis (porphyrin-containing compound metabolism) in Kushneria sinocarnis.
